AMP biosynthesis via de novo pathway in Tabrizicola piscis

Class: Purine metabolism. Proteins placed by automatic annotation (unreviewed entries).

Sub-pathway: AMP from IMP
Step 1 of 2: adenylosuccinate synthase (EC 6.3.4.4). Genes: purA (EI545_17330, A0A3S8UA26)
  IMP + L-aspartate + GTP = N(6)-(1,2-dicarboxyethyl)-AMP + GDP + phosphate + 2 H(+) [RHEA:15753]
Step 2 of 2: adenylosuccinate lyase (EC 4.3.2.2). Genes: EI545_18140 (A0A3S8UAH7)
  (2S)-2-[5-amino-1-(5-phospho-beta-D-ribosyl)imidazole-4-carboxamido]succinate = 5-amino-1-(5-phospho-beta-D-ribosyl)imidazole-4-carboxamide + fumarate [RHEA:23920]
  N(6)-(1,2-dicarboxyethyl)-AMP = fumarate + AMP [RHEA:16853]
